# Alanine, aspartate and glutamate metabolism - Aquipseudomonas campi
KEGG pathway pcam00250
Organism: Aquipseudomonas campi (Prokaryotes > Bacteria > other Gammaproteobacteria > Aquipseudomonas)
Genes are placed on KEGG's reference pathway by orthology. The organism may not use every step.
Class: Metabolism > Amino acid metabolism

Reactions
  4-Aminobutanoate <=> Succinate semialdehyde. 4-Aminobutanoate + 2-Oxoglutarate <=> Succinate semialdehyde + L-Glutamate (R01648, EC 2.6.1.19). Catalysed by 5-aminovalerate/4-aminobutyrate aminotransferase: gabT (HNE05_17175).
  Succinate semialdehyde => Succinate. Succinate semialdehyde + NAD+ + H2O <=> Succinate + NADH + H+ (R00713, EC 1.2.1.16). Catalysed by succinate-semialdehyde dehydrogenase / glutarate-semialdehyde dehydrogenase: gabD (HNE05_17180).
  Succinate semialdehyde => Succinate. Succinate semialdehyde + NADP+ + H2O <=> Succinate + NADPH + H+ (R00714, EC 1.2.1.16, 1.2.1.79). Catalysed by succinate-semialdehyde dehydrogenase / glutarate-semialdehyde dehydrogenase: gabD.
  L-Glutamate <=> Ammonia + 2-Oxoglutarate. L-Glutamate + NAD+ + H2O <=> 2-Oxoglutarate + Ammonia + NADH + H+ (R00243, EC 1.4.1.2). Catalysed by glutamate dehydrogenase: HNE05_05955.
  L-Glutamate <=> Ammonia + 2-Oxoglutarate. L-Glutamate + NADP+ + H2O <=> 2-Oxoglutarate + Ammonia + NADPH + H+ (R00248, EC 1.4.1.13). Catalysed by glutamate synthase (NADPH) large chain: gltB (HNE05_15685); glutamate synthase (NADPH) small chain: HNE05_15680.
  L-Glutamine + 2-Oxoglutarate => L-Glutamate. 2 L-Glutamate + NADP+ <=> L-Glutamine + 2-Oxoglutarate + NADPH + H+ (R00114, EC 1.4.1.13). Catalysed by glutamate synthase (NADPH) large chain: gltB; glutamate synthase (NADPH) small chain: HNE05_15680.
  L-Glutamate => L-Glutamine. ATP + L-Glutamate + Ammonia <=> ADP + Orthophosphate + L-Glutamine (R00253, EC 6.3.1.2). Catalysed by glutamine synthetase: HNE05_00505, HNE05_06535, HNE05_14705, HNE05_17765, HNE05_18260, HNE05_19020, HNE05_19030, glnA (HNE05_19890).
  L-Glutamine => Ammonia + L-Glutamate. L-Glutamine + H2O <=> L-Glutamate + Ammonia (R00256, EC 3.5.1.2, 6.3.5.5). Catalysed by glutaminase: glsB (HNE05_18460); carbamoyl-phosphate synthase large subunit: carB (HNE05_14295); carbamoyl-phosphate synthase small subunit: carA (HNE05_14300).
  L-Glutamine => Carbamoyl phosphate. 2 ATP + L-Glutamine + HCO3- + H2O <=> 2 ADP + Orthophosphate + L-Glutamate + Carbamoyl phosphate (R00575, EC 6.3.5.5). Catalysed by carbamoyl-phosphate synthase large subunit: carB; carbamoyl-phosphate synthase small subunit: carA.
  2-Oxoglutaramate => 2-Oxoglutarate. 2-Oxoglutaramate + H2O <=> 2-Oxoglutarate + Ammonia (R00269, EC 3.5.1.3). Catalysed by omega-amidase: HNE05_13550.
  L-Glutamine => D-Glucosamine 6-phosphate. L-Glutamine + D-Fructose 6-phosphate <=> L-Glutamate + D-Glucosamine 6-phosphate (R00768, EC 2.6.1.16). Catalysed by glutamine---fructose-6-phosphate transaminase (isomerizing): glmS (HNE05_18020).
  L-Glutamine => 5-Phosphoribosylamine. 5-Phosphoribosylamine + Diphosphate + L-Glutamate <=> L-Glutamine + 5-Phospho-alpha-D-ribose 1-diphosphate + H2O (R01072, EC 2.4.2.14). Catalysed by amidophosphoribosyltransferase: purF (HNE05_10280).
  (S)-1-Pyrroline-5-carboxylate <=> L-Glutamate. (S)-1-Pyrroline-5-carboxylate + NAD+ + 2 H2O <=> L-Glutamate + NADH + H+ (R00707, EC 1.2.1.88). Catalysed by RHH-type transcriptional regulator, proline utilization regulon repressor / proline dehydrogenase / delta 1-pyrroline-5-carboxylate dehydrogenase: putA (HNE05_15075).
  (S)-1-Pyrroline-5-carboxylate <=> L-Glutamate. (S)-1-Pyrroline-5-carboxylate + NADP+ + 2 H2O <=> L-Glutamate + NADPH + H+ (R00708, EC 1.2.1.88). Catalysed by RHH-type transcriptional regulator, proline utilization regulon repressor / proline dehydrogenase / delta 1-pyrroline-5-carboxylate dehydrogenase: putA.
  L-Alanine <=> Pyruvate. L-Alanine + 2-Oxoglutarate <=> Pyruvate + L-Glutamate (R00258, EC 2.6.1.2). Catalysed by alanine-synthesizing transaminase: HNE05_09435.
  2-Oxosuccinamate => Oxaloacetate. 2-Oxosuccinamate + H2O <=> Oxaloacetate + Ammonia (R00348, EC 3.5.1.3). Catalysed by omega-amidase: HNE05_13550.
  L-Aspartate <=> Oxaloacetate. L-Aspartate + 2-Oxoglutarate <=> Oxaloacetate + L-Glutamate (R00355, EC 2.6.1.1). Catalysed by aspartate aminotransferase: HNE05_05255.
  L-Aspartate => Oxaloacetate. L-Aspartate + H2O + Oxygen <=> Oxaloacetate + Ammonia + Hydrogen peroxide (R00357, EC 1.4.3.16). Catalysed by L-aspartate oxidase: nadB (HNE05_11530).
  L-Asparagine => L-Aspartate. L-Asparagine + H2O <=> L-Aspartate + Ammonia (R00485, EC 3.5.1.1). Catalysed by L-asparaginase: HNE05_18465.
  L-Aspartate => Fumarate. L-Aspartate <=> Fumarate + Ammonia (R00490, EC 4.3.1.1). Catalysed by aspartate ammonia-lyase: HNE05_18490.
  L-Aspartate <=> L-Asparagine. ATP + L-Aspartate + L-Glutamine + H2O <=> AMP + Diphosphate + L-Asparagine + L-Glutamate (R00578, EC 6.3.5.4). Catalysed by asparagine synthase (glutamine-hydrolysing): HNE05_04545.
  L-Aspartate => N6-(1,2-Dicarboxyethyl)-AMP. GTP + IMP + L-Aspartate <=> GDP + Orthophosphate + N6-(1,2-Dicarboxyethyl)-AMP (R01135, EC 6.3.4.4). Catalysed by adenylosuccinate synthase: HNE05_15170.
  N6-(1,2-Dicarboxyethyl)-AMP => Fumarate. N6-(1,2-Dicarboxyethyl)-AMP <=> Fumarate + AMP (R01083, EC 4.3.2.2). Catalysed by adenylosuccinate lyase: purB (HNE05_08825).
  L-Aspartate => N-Carbamoyl-L-aspartate. Carbamoyl phosphate + L-Aspartate <=> Orthophosphate + N-Carbamoyl-L-aspartate (R01397, EC 2.1.3.2). Catalysed by aspartate carbamoyltransferase catalytic subunit: HNE05_16835.
  L-Aspartate => N-(L-Arginino)succinate. ATP + L-Citrulline + L-Aspartate <=> AMP + Diphosphate + N-(L-Arginino)succinate (R01954, EC 6.3.4.5). Catalysed by argininosuccinate synthase: HNE05_09840.
  N-(L-Arginino)succinate => Fumarate. N-(L-Arginino)succinate <=> Fumarate + L-Arginine (R01086, EC 4.3.2.1). Catalysed by argininosuccinate lyase: argH (HNE05_16670).

Compounds on the reference map, across all species
Ammonia; Pyruvate; L-Glutamate; 2-Oxoglutarate; Oxaloacetate; L-Alanine; Succinate; L-Aspartate; L-Glutamine; Fumarate; L-Asparagine; Citrate; Carbamoyl phosphate; Succinate semialdehyde; 4-Aminobutanoate; D-Glucosamine 6-phosphate; D-Aspartate; N-Carbamoyl-L-aspartate; 2-Oxoglutaramate; N-Acetyl-L-aspartate; 2-Oxosuccinamate; 5-Phosphoribosylamine; N-(L-Arginino)succinate; N6-(1,2-Dicarboxyethyl)-AMP; (S)-1-Pyrroline-5-carboxylate; N-Acetylaspartylglutamate; beta-Citryl-L-glutamate; N-Acetylaspartylglutamylglutamate

Related pathways
  Glycolysis / Gluconeogenesis; Citrate cycle (TCA cycle); Arginine biosynthesis; Purine metabolism; Pyrimidine metabolism; Glycine, serine and threonine metabolism; Monobactam biosynthesis; Lysine biosynthesis; Arginine and proline metabolism; Histidine metabolism; beta-Alanine metabolism; Cyanoamino acid metabolism; D-Amino acid metabolism; Glutathione metabolism; Amino sugar and nucleotide sugar metabolism; Pyruvate metabolism; Glyoxylate and dicarboxylate metabolism; Butanoate metabolism; C5-Branched dibasic acid metabolism; Nicotinate and nicotinamide metabolism; Pantothenate and CoA biosynthesis; Porphyrin metabolism; Nitrogen metabolism
